Reactions with no subsystem in unclassified Clostridiales 5 (metagenomic species pangenome msp_0912) (part 1 of 2)
Subsystem of Gut microbiome atlas model msp_0912, a genome-scale metabolic model of unclassified Clostridiales 5 (metagenomic species pangenome msp_0912). It holds 438 reactions.

reaction | equation | compartment | EC | gene rule | PMID
rxn00067: CoA:NAD+ oxidoreductase | NADH + H+ + CoA-disulfide → NAD + 2 CoA | cytosol | 1.8.1.14 | - | -
rxn00106: Triphosphate phosphohydrolase | Phosphate + PPi → H2O + Triphosphate | cytosol | 3.6.1.25, 3.6.1.1 | - | -
rxn00104: ATP:polyphosphate phosphotransferase | ADP + H+ + Triphosphate → ATP + PPi | cytosol | 2.7.4.1 | - | -
rxn10052: adenylate kinase (Inorganic triphosphate) | AMP + H+ + Triphosphate ⇌ ADP + PPi | cytosol | 2.7.4.3 | - | -
rxn00137: Adenosine 3',5'-bisphosphate 3'(2')-phosphohydrolase | H2O + Adenosine 3-5-bisphosphate → Phosphate + AMP + H+ | cytosol | 3.1.3.7 | - | -
rxn00142: S-Adenosyl-L-homocysteine aminohydrolase | NH3 + S-Inosyl-L-homocysteine → H2O + S-Adenosyl-homocysteine + H+ | cytosol | 3.5.4.28 | - | -
rxn02776: S-Adenosyl-L-methionine:uroporphyrin-III C-methyltransferase | 2 S-Adenosyl-L-methionine + 2 H+ + Uroporphyrin III ⇌ 2 S-Adenosyl-homocysteine + Sirohydrochlorin | cytosol | 2.1.1.107 | - | -
rxn09557: uroporphyrinogen methyltransferase | 2 S-Adenosyl-L-methionine + UroporphyrinogenIII ⇌ 2 S-Adenosyl-homocysteine + 4 H+ + Sirohydrochlorin | cytosol | 2.1.1.107 | - | -
rxn12221: sirohydrochlorin ferrochelatase | Fe2+ + Sirohydrochlorin ⇌ 2 H+ + Siroheme | cytosol | - | - | -
Biomass_Bacteria | 54.613 H2O + 59.98 ATP + 0.001787 NAD + 4.5e-05 NADH + 0.000335 NADPH + 0.000112 NADP + 0.000168 CoA + 0.01128 NH3 + 0.000223 FAD + 0.000223 Pyridoxal phosphate + 0.000223 S-Adenosyl-L-methionine + 0.000279 Acetyl-CoA + 0.2557 L-Glutamate + 0.000223 Heme + 0.003008 Mn2+ + 0.5953 Glycine + 0.003008 Zn2+ + 0.4991 L-Alanine + 0.2091 GTP + 0.3334 L-Lysine + 0.2342 L-Aspartate + 0.000223 GSH + 0.00376 Sulfate + 0.2874 L-Arginine + 0.1298 CTP + 0.2557 L-Glutamine + 0.2097 L-Serine + 0.000223 TPP + 0.003008 Cu2+ + 0.1493 L-Methionine + 0.1401 UTP + 0.004512 Ca2+ + 0.05523 L-Tryptophan + 0.18 L-Phenylalanine + 0.134 L-Tyrosine + 3.1e-05 Malonyl-CoA + 9.8e-05 Succinyl-CoA + 0.08899 L-Cysteine + 0.000223 Tetrahydrofolate + 0.004512 Cl- + 0.4378 L-Leucine + 0.02481 dATP + 0.03327 Putrescine + 0.0921 L-Histidine + 0.000223 5-10-Methylenetetrahydrofolate + 0.2148 L-Proline + 0.2342 L-Asparagine + 0.003008 Co2+ + 0.4119 L-Valine + 0.2465 L-Threonine + 0.000223 10-Formyltetrahydrofolate + 0.000223 Chorismate + 0.000223 Riboflavin + 0.02561 dGTP + 0.007519 Mg + 0.006744 Spermidine + 0.2823 L-Isoleucine + 0.000223 5-Methyltetrahydrofolate + 0.02561 dCTP + 0.02481 TTP + 0.000223 Siroheme + 5.5e-05 Bactoprenyl diphosphate + 0.006767 Fe2+ + 0.006767 fe3 + 0.001345 two linked disacharide tripeptide murein units (uncrosslinked, middle of chain) + 0.000605 two disacharide linked murein units, tripeptide crosslinked tetrapeptide (A2pm->D-ala) (middle of chain) + 0.005381 two linked disacharide tetrapeptide murein units (uncrosslinked, middle of chain) + 0.005448 two disacharide linked murein units, tetrapeptide corsslinked tetrapeptide (A2pm->D-ala) (middle of chain) + 0.000673 three disacharide linked murein units (tetrapeptide crosslinked tetrapeptide (A2pm->D-ala) & tetrapeptide corsslinked tetrapeptide (A2pm->D-ala)) (middle of chain) → 59.81 ADP + 58.8062 Phosphate + 0.7498 PPi + 59.81 H+ + Biomass | cytosol | - | - | -
rxn00231: Acetamide amidohydrolase | H2O + Acetamide → NH3 + Acetate | cytosol | 3.5.1.4 | - | -
rxn03382: O-Acetylhomoserine succinate-lyase (adding cysteine) | Selenocysteine + O-Acetylhomoserine ⇌ Acetate + H+ + Selenocystathionine | cytosol | 2.5.1.48 | - | -
rxn03374: Selenocystathionine Lysteine-lyase (deaminating) | H2O + Selenocystathionine ⇌ NH3 + 2-Oxobutyrate + Selenocysteine | cytosol | 4.4.1.1 | - | -
rxn03194: (S)-2-Aceto-2-hydroxybutanoate pyruvate-lyase (carboxylating) | 2-Oxobutyrate + 2-Hydroxyethyl-ThPP → TPP + 2-Aceto-2-hydroxybutanoate | cytosol | 2.2.1.6 | - | -
rxn02185: 2-Acetolactate pyruvate-lyase (carboxylating) | TPP + ALCTT ⇌ Pyruvate + 2-Hydroxyethyl-ThPP | cytosol | 2.2.1.6 | - | -
rxn00950: Cystathionine L-homocysteine-lyase (deaminating) | H2O + Cystathionine ⇌ NH3 + Pyruvate + Homocysteine | cytosol | 4.4.1.8 | - | -
rxn01242: pyruvate:[dihydrolipoyllysine-residue | Pyruvate + H+ + Lipoamide → CO2 + S-Acetyldihydrolipoamide | cytosol | 1.2.4.1 | - | -
rxn05938 | CoA + Pyruvate + Oxidizedferredoxin → CO2 + Acetyl-CoA + H+ + Reducedferredoxin | cytosol | 1.2.7.1 | - | -
rxn01133: Acetyl-CoA:maltose O-acetyltransferase | Acetyl-CoA + Maltose → CoA + Acetyl-maltose | cytosol | 2.3.1.79 | - | -
rxn01379: Acetyl-CoA:kanamycin-B N6'-acetyltransferase | Acetyl-CoA + Bekanamycin → CoA + H+ + N6'-Acetylkanamycin-B | cytosol | 2.3.1.82 | - | -
rxn02199: Acetyl-CoA:chloramphenicol O3-acetyltransferase | Acetyl-CoA + Chloramphenicol → CoA + Chloramphenicol 3-acetate | cytosol | 2.3.1.28 | - | -
rxn06190: Acyl-CoA:beta-D-galactoside 6-acetyltransferase | Acetyl-CoA + beta-D-Galactoside → CoA + 6-Acetyl-beta-D-galactoside | cytosol | 2.3.1.18 | - | -
rxn06673: Acetyl-CoA:carbon-dioxide ligase (ADP-forming) | Acetyl-CoA + Carboxybiotin-carboxyl-carrier protein → Malonyl-CoA + Holo-[carboxylase] | cytosol | 6.4.1.2 | - | -
rxn08607: D-glucose O-acetyltransferase | Acetyl-CoA + D-Glucose → CoA + 6-Acetyl-D-glucose | cytosol | 2.3.1.79 | - | -
rxn11984: Acetyl-CoA:histone acetyltransferase | Acetyl-CoA + Histone-L-lysine → CoA + Acetylhistone | cytosol | 2.3.1.48 | - | -
rxn05760: L-Glutamate:ferredoxin oxidoreductase (transaminating) | 2 L-Glutamate + Oxidizedferredoxin ⇌ 2-Oxoglutarate + L-Glutamine + 2 H+ + Reducedferredoxin | cytosol | 1.4.7.1 | - | -
rxn02339: 4-Hydroxy-L-glutamate:2-oxoglutarate aminotransferase | 2-Oxoglutarate + 4-Hydroxy-L-glutamate ⇌ L-Glutamate + 4-Hydroxy-2-oxoglutarate | cytosol | 2.6.1.23, 2.6.1.1 | - | -
rxn01210: 10-Formyltetrahydrofolate:L-glutamate ligase (ADP-forming) | ATP + L-Glutamate + 10-Formyltetrahydrofolate → ADP + Phosphate + H+ + 10-Formyl-THF-L-glutamate | cytosol | 6.3.2.12, 6.3.2.17 | - | -
rxn06882: 10-Formyltetrahydrofolyl L-glutamate:L-glutamate gamma-ligase | ATP + L-Glutamate + 10-Formyl-THF-L-glutamate → ADP + Phosphate + H+ + 10-Formyl-THF-polyglutamate | cytosol | 6.3.2.17 | - | -
rxn11943: D-Lysine:2-oxoglutarate aminotransferase | 2-Oxoglutarate + D-Lysine ⇌ L-Glutamate + 2-Oxo-6-aminocaproate | cytosol | 2.6.1.21 | - | -
rxn05794: Oxalosuccinate:NADP+ oxidoreductase (decarboxylating) | NADPH + CO2 + 2-Oxoglutarate → NADP + 2 H+ + Oxalosuccinate | cytosol | 1.1.1.42 | - | -
rxn05939: 2-oxoglutarate synthase (rev) | CO2 + H+ + Succinyl-CoA + Reducedferredoxin ⇌ CoA + 2-Oxoglutarate + Oxidizedferredoxin | cytosol | 1.2.7.3 | - | -
rxn11732 | NADH + 2-Oxoglutarate + H+ → NAD + 2-Hydroxyglutarate | cytosol | 1.1.1.95 | - | -
rxn05759: Reduced ferredoxin:H+ oxidoreductase | 2 Oxidizedferredoxin + H2 → 2 H+ + 2 Reducedferredoxin | cytosol | 1.12.7.2 | - | -
rxn05937: Ferredoxin:NADP+ oxidoreductase | NADP + H+ + Reducedferredoxin ⇌ NADPH + Oxidizedferredoxin | cytosol | 1.18.1.2 | - | -
rxn05940: 2-oxobutanoate:ferredoxin 2-oxidoreductase (CoA-propionylating) | CoA + 2-Oxobutyrate + Oxidizedferredoxin ⇌ CO2 + H+ + Propionyl-CoA + Reducedferredoxin | cytosol | 1.2.7.1, 1.2.7.2 | - | -
rxn10951: PDH2 | CoA + Pyruvate + FMN + H+ → CO2 + Acetyl-CoA + FMNH2 | cytosol | 1.2.7.1 | - | -
rxn11007: TMDSf | 5-10-Methylenetetrahydrofolate + dUMP + FMNH2 ⇌ FMN + Tetrahydrofolate + dTMP | cytosol | 2.1.1.45 | - | -
rxn00685: 5,6,7,8-Tetrahydrofolate:NAD+ oxidoreductase | NAD + Tetrahydrofolate → NADH + 3 H+ + Folate | cytosol | 1.5.1.3 | - | -
rxn00687: 5,6,7,8-Tetrahydrofolate:NADP+ oxidoreductase | NADP + Tetrahydrofolate → NADPH + 3 H+ + Folate | cytosol | 1.5.1.3 | - | -
rxn13147: Hypothetical enzyme | H2O + Pyruvate + Glyceraldehyde3-phosphate → Phosphate + CO2 + 1-Deoxy-D-xylulose | cytosol | - | - | -
rxn10816: thiazole synthesis from xylulose | L-Tyrosine + L-Cysteine + 1-Deoxy-D-xylulose → H2O + CO2 + NH3 + Pyruvate + 2 H+ + 4-Methyl-5--2-hydroxyethyl-thiazole + 4-Hydroxy-benzylalcohol | cytosol | - | - | -
rxn90004 | Pyruvate + dCTP ⇌ Phosphoenolpyruvate + dCDP | cytosol | 2.7.1.40 | - | -
rxn00411: CTP:pyruvate O2-phosphotransferase | Phosphoenolpyruvate + CDP → Pyruvate + CTP | cytosol | 2.7.1.40 | - | -
rxn90005 | Pyruvate + TTP ⇌ Phosphoenolpyruvate + dTDP | cytosol | 2.7.1.40 | - | -
rxn00460: UTP:pyruvate O2-phosphotransferase | UDP + Phosphoenolpyruvate → Pyruvate + UTP | cytosol | 2.7.1.40 | - | -
rxn00556: UTP:D-fructose-6-phosphate 1-phosphotransferase | UTP + D-fructose-6-phosphate → UDP + D-fructose-1,6-bisphosphate | cytosol | 2.7.1.11 | - | -
rxn01347: UTP:Sedoheptulose 7-phosphate 1-phosphotransferase | UTP + Sedoheptulose7-phosphate → UDP + Sedoheptulose 1,7-bisphosphate | cytosol | 2.7.1.11 | - | -
rxn09486: UDP-N-acetylglucosamine diphosphorylase | UTP + N-Acetyl-D-glucosamine1-phosphate ⇌ PPi + UDP-N-acetyl-D-galactosamine | cytosol | 2.7.7.23 | - | -
rxn09340: UDP-N-acetyl-D-galactosamine pyrophosphohydrolase (periplasm) | H2O + UDP-N-acetyl-D-galactosamine → UMP + N-Acetyl-D-galactosamine 1-phosphate | cytosol | 3.6.1.45 | - | -
rxn03902: UDPMurAc(oyl-L-Ala-D-gamma-Glu-L-Lys-D-Ala-D-Ala):undecaprenyl- | Undecaprenylphosphate + UDP-N-acetylmuramoyl-L-alanyl-D-glutamyl-L-lysyl-D-alanyl-D-alanine ⇌ UMP + N-acetylmuramoyl-L-alanyl-D-glutamyl-L-lysyl-D-alanyl-D-alanine-diphosphoundecaprenol | cytosol | 2.7.8.13 | - | -
rxn03405: UDP-N-acetylglucosamine-N-acetylmuramyl-(pentapeptide)pyrophosphoryl-undecaprenol N-acetylglucosamine transferase | UDP-N-acetylglucosamine + N-acetylmuramoyl-L-alanyl-D-glutamyl-L-lysyl-D-alanyl-D-alanine-diphosphoundecaprenol ⇌ UDP + Undecaprenyl-diphospho-N-acetylmuramoyl-(N-acetylglucosamine)-L-alanyl-D-glutamyl-L-lysyl-D-alanyl-D-alanine | cytosol | 2.4.1.227 | - | -
rxn03406: Undecaprenyl-diphospho-N-acetylmuramoyl-(N-acetylglucosamine)- | ATP + NH3 + Undecaprenyl-diphospho-N-acetylmuramoyl-(N-acetylglucosamine)-L-alanyl-D-glutamyl-L-lysyl-D-alanyl-D-alanine → ADP + Phosphate + H+ + Undecaprenyl-diphospho-N-acetylmuramoyl-(N-acetylglucosamine)-L-alanyl-D-glutaminyl-L-lysyl-D-alanyl-D-alanine | cytosol | 6.3.1.2 | - | -
rxn00517: ITP:pyruvate O2-phosphotransferase | Phosphoenolpyruvate + IDP → Pyruvate + ITP | cytosol | 2.7.1.40 | - | -
rxn00518: ITP:D-hexose 6-phosphotransferase | D-Glucose + ITP → D-glucose-6-phosphate + IDP | cytosol | 2.7.1.1 | - | -
rxn00558: D-Glucose-6-phosphate ketol-isomerase | D-glucose-6-phosphate ⇌ D-fructose-6-phosphate | cytosol | 5.3.1.9 | - | -
rxn00551: Pyrophosphate:D-fructose-6-phosphate 1-phosphotransferase | PPi + D-fructose-6-phosphate → Phosphate + H+ + D-fructose-1,6-bisphosphate | cytosol | 2.7.1.90 | - | -
rxn00554: CTP:D-fructose-6-phosphate 1-phosphotransferase | CTP + D-fructose-6-phosphate → CDP + D-fructose-1,6-bisphosphate | cytosol | 2.7.1.11 | - | -
rxn00557: ITP:D-fructose-6-phosphate 1-phosphotransferase | ITP + D-fructose-6-phosphate → IDP + D-fructose-1,6-bisphosphate | cytosol | 2.7.1.11 | - | -
rxn02043: ITP:D-hexose 6-phosphotransferase | ITP + D-Hexose ⇌ IDP + D-Hexose 6-phosphate | cytosol | 2.7.1.1 | - | -
rxn08067: adentylate kinase (ITP) | AMP + ITP ⇌ ADP + IDP | cytosol | 2.7.4.3 | - | -
rxn00635: ITP:D-hexose 6-phosphotransferase | ITP + D-Fructose → D-fructose-6-phosphate + IDP | cytosol | 2.7.1.1 | - | -
rxn00976: ITP:D-hexose 6-phosphotransferase | ITP + D-Mannose → IDP + D-mannose-6-phosphate | cytosol | 2.7.1.1 | - | -
rxn01348: ITP:Sedoheptulose 7-phosphate 1-phosphotransferase | ITP + Sedoheptulose7-phosphate → IDP + Sedoheptulose 1,7-bisphosphate | cytosol | 2.7.1.11 | - | -
rxn01442: ITP:D-hexose 6-phosphotransferase | ITP + GLUM → IDP + D-Glucosamine phosphate | cytosol | 2.7.1.1 | - | -
rxn02059: ITP:D-hexose 6-phosphotransferase | ITP + Sorbitol → IDP + Sorbitol 6-phosphate | cytosol | 2.7.1.1 | - | -
rxn01346: CTP:Sedoheptulose 7-phosphate 1-phosphotransferase | CTP + Sedoheptulose7-phosphate → CDP + Sedoheptulose 1,7-bisphosphate | cytosol | 2.7.1.11 | - | -
rxn08306: CDP-diacylglycerol synthetase (n-C12:0) | CTP + 1,2-didodecanoyl-sn-glycerol 3-phosphate ⇌ PPi + CDP-1,2-didodecanoylglycerol | cytosol | 2.7.7.41 | - | -
rxn09108: Phosphatidylglycerol synthase (n-C12:0) | Glycerol-3-phosphate + CDP-1,2-didodecanoylglycerol ⇌ CMP + Phosphatidylglycerophosphate didodecanoyl | cytosol | 2.7.8.5 | - | -
rxn09101: phosphatidylglycerol phosphate phosphatase (n-C14:0) | H2O + Phosphatidylglycerophosphate didodecanoyl → Phosphate + H+ + Phosphatidylglycerol didodecanoyl | cytosol | 3.1.3.27 | - | -
rxn09205: Phosphatidylserine syntase (n-C12:0) | L-Serine + CDP-1,2-didodecanoylglycerol → CMP + H+ + phosphatidylserine didodecanoyl | cytosol | 2.7.8.8 | - | -
rxn08307: CDP-diacylglycerol synthetase (n-C14:0) | CTP + 1,2-ditetradecanoyl-sn-glycerol 3-phosphate ⇌ PPi + CDP-1,2-ditetradecanoylglycerol | cytosol | 2.7.7.41 | - | -
rxn09109: Phosphatidylglycerol synthase (n-C14:0) | Glycerol-3-phosphate + CDP-1,2-ditetradecanoylglycerol ⇌ CMP + Phosphatidylglycerophosphate ditetradecanoyl | cytosol | 2.7.8.5 | - | -
rxn09102: phosphatidylglycerol phosphate phosphatase (n-C14:0) | H2O + Phosphatidylglycerophosphate ditetradecanoyl → Phosphate + H+ + Phosphatidylglycerol ditetradecanoyl | cytosol | 3.1.3.27 | - | -
rxn09206: Phosphatidylserine syntase (n-C14:0) | L-Serine + CDP-1,2-ditetradecanoylglycerol → CMP + H+ + phosphatidylserine ditetradecanoyl | cytosol | 2.7.8.8 | - | -
rxn08308: CDP-diacylglycerol synthetase (n-C14:1) | CTP + 1,2-ditetradec-7-enoyl-sn-glycerol 3-phosphate ⇌ PPi + CDP-1,2-ditetradec-7-enoylglycerol | cytosol | 2.7.7.41 | - | -
rxn09110: Phosphatidylglycerol synthase (n-C14:1) | Glycerol-3-phosphate + CDP-1,2-ditetradec-7-enoylglycerol ⇌ CMP + Phosphatidylglycerophosphate ditetradec-7-enoyl | cytosol | 2.7.8.5 | - | -
rxn09103: phosphatidylglycerol phosphate phosphatase (n-C14:1) | H2O + Phosphatidylglycerophosphate ditetradec-7-enoyl → Phosphate + H+ + Phosphatidylglycerol ditetradec-7-enoyl | cytosol | 3.1.3.27 | - | -
rxn09207: Phosphatidylserine syntase (n-C14:1) | L-Serine + CDP-1,2-ditetradec-7-enoylglycerol → CMP + H+ + phosphatidylserine ditetradec-7-enoyl | cytosol | 2.7.8.8 | - | -
rxn08309: CDP-diacylglycerol synthetase (n-C16:0) | CTP + 1,2-dihexadecanoyl-sn-glycerol 3-phosphate ⇌ PPi + CDP-1,2-dihexadecanoylglycerol | cytosol | 2.7.7.41 | - | -
rxn09111: Phosphatidylglycerol synthase (n-C16:0) | Glycerol-3-phosphate + CDP-1,2-dihexadecanoylglycerol → CMP + Phosphatidylglycerophosphate dihexadecanoyl | cytosol | 2.7.8.5 | - | -
rxn09104: phosphatidylglycerol phosphate phosphatase (n-C16:0) | H2O + Phosphatidylglycerophosphate dihexadecanoyl → Phosphate + H+ + Phosphatidylglycerol dihexadecanoyl | cytosol | 3.1.3.27 | - | -
rxn09208: Phosphatidylserine syntase (n-C16:0) | L-Serine + CDP-1,2-dihexadecanoylglycerol → CMP + H+ + phosphatidylserine dihexadecanoyl | cytosol | 2.7.8.8 | - | -
rxn08310: CDP-diacylglycerol synthetase (n-C16:1) | CTP + 1,2-dihexadec-9-enoyl-sn-glycerol 3-phosphate ⇌ PPi + CDP-1,2-dihexadec-9-enoylglycerol | cytosol | 2.7.7.41 | - | -
rxn09112: Phosphatidylglycerol synthase (n-C16:1) | Glycerol-3-phosphate + CDP-1,2-dihexadec-9-enoylglycerol ⇌ CMP + Phosphatidylglycerophosphate dihexadec-9-enoyl | cytosol | 2.7.8.5 | - | -
rxn09105: phosphatidylglycerol phosphate phosphatase (n-C16:1) | H2O + Phosphatidylglycerophosphate dihexadec-9-enoyl → Phosphate + H+ + Phosphatidylglycerol dihexadec-9-enoyl | cytosol | 3.1.3.27 | - | -
rxn09209: Phosphatidylserine syntase (n-C16:1) | L-Serine + CDP-1,2-dihexadec-9-enoylglycerol → CMP + H+ + phosphatidylserine dihexadec-9-enoyl | cytosol | 2.7.8.8 | - | -
rxn08311: CDP-diacylglycerol synthetase (n-C18:0) | CTP + 1,2-dioctadecanoyl-sn-glycerol 3-phosphate ⇌ PPi + CDP-1,2-dioctadecanoylglycerol | cytosol | 2.7.7.41 | - | -
rxn09113: Phosphatidylglycerol synthase (n-C18:0) | Glycerol-3-phosphate + CDP-1,2-dioctadecanoylglycerol ⇌ CMP + Phosphatidylglycerophosphate dioctadecanoyl | cytosol | 2.7.8.5 | - | -
rxn09106: phosphatidylglycerol phosphate phosphatase (n-C18:0) | H2O + Phosphatidylglycerophosphate dioctadecanoyl → Phosphate + H+ + Phosphatidylglycerol dioctadecanoyl | cytosol | 3.1.3.27 | - | -
rxn09210: Phosphatidylserine syntase (n-C18:0) | L-Serine + CDP-1,2-dioctadecanoylglycerol → CMP + H+ + phosphatidylserine dioctadecanoyl | cytosol | 2.7.8.8 | - | -
rxn08312: CDP-diacylglycerol synthetase (n-C18:1) | CTP + 1,2-dioctadec-11-enoyl-sn-glycerol 3-phosphate ⇌ PPi + CDP-1,2-dioctadec-11-enoylglycerol | cytosol | 2.7.7.41 | - | -
rxn09114: Phosphatidylglycerol synthase (n-C18:1) | Glycerol-3-phosphate + CDP-1,2-dioctadec-11-enoylglycerol ⇌ CMP + Phosphatidylglycerophosphate dioctadec-11-enoyl | cytosol | 2.7.8.5 | - | -
rxn09107: phosphatidylglycerol phosphate phosphatase (n-C18:1) | H2O + Phosphatidylglycerophosphate dioctadec-11-enoyl → Phosphate + H+ + Phosphatidylglycerol dioctadec-11-enoyl | cytosol | 3.1.3.27 | - | -
rxn09211: Phosphatidylserine syntase (n-C18:1) | L-Serine + CDP-1,2-dioctadec-11-enoylglycerol → CMP + H+ + phosphatidylserine dioctadec-11-enoyl | cytosol | 2.7.8.8 | - | -
rxn09237: ribonucleoside-triphosphate reductase (CTP) (flavodoxin) | CTP + flavodoxin (reduced) ⇌ H2O + dCTP + flavodoxin (oxidized) | cytosol | - | - | -
rxn08519: flavodoxin reductase (NADPH) | NADPH + H+ + flavodoxin (oxidized) ⇌ NADP + flavodoxin (reduced) | cytosol | 1.18.1.2 | - | -
rxn09235: ribonucleoside-triphosphate reductase (ATP) (flavodoxin) | ATP + flavodoxin (reduced) ⇌ H2O + dATP + flavodoxin (oxidized) | cytosol | - | - | -
rxn90003 | H+ + dATP + 3-Phosphoglycerate ⇌ dADP + 1,3-Bisphospho-D-glycerate | cytosol | 2.7.2.3 | - | -
rxn90002 | H+ + 3-Phosphoglycerate + dGTP ⇌ 1,3-Bisphospho-D-glycerate + dGDP | cytosol | 2.7.2.3 | - | -
rxn09616: mevalonate kinase (ctp) | CTP + Mevalonic acid → CDP + 5-phosphomevalonate | cytosol | 2.7.1.36 | - | -
rxn10003: phosphopantothenate-cysteine ligase | CTP + L-Cysteine + 4-phosphopantothenate → Phosphate + H+ + CDP + (R)-4'-Phosphopantothenoyl-L-cysteine | cytosol | 6.3.2.5 | - | -
rxn10220: isoheptadecanoyl-phosphatidate cytidylyltransferase | CTP + 1,2-diisoheptadecanoyl-sn-glycerol 3-phosphate ⇌ PPi + CDP-1,2-diisoheptadecanoylglycerol | cytosol | 2.7.7.41 | - | -
rxn10226: isoheptadecanoyl-CDPdiacylglycerol-serine O-phosphatidyltransferase | L-Serine + CDP-1,2-diisoheptadecanoylglycerol → CMP + H+ + Diisoheptadecanoylphosphatidylserine | cytosol | 2.7.8.8 | - | -
rxn10259: isoheptadecanoyl-CDPdiacylglycerol:sn-glycerol-3-phosphate 3-phosphatidyltransferase | Glycerol-3-phosphate + CDP-1,2-diisoheptadecanoylglycerol → CMP + Diisoheptadecanoylphosphatidylglycerophosphate | cytosol | 2.7.8.5 | - | -
rxn10265: isoheptadecanoyl-Phosphatidylglycerophosphate phosphohydrolase | H2O + Diisoheptadecanoylphosphatidylglycerophosphate → Phosphate + H+ + Diisoheptadecanoylphosphatidylglycerol | cytosol | 3.1.3.27 | - | -
rxn10221: anteisoheptadecanoyl-phosphatidate cytidylyltransferase | CTP + 1,2-dianteisoheptadecanoyl-sn-glycerol 3-phosphate ⇌ PPi + CDP-1,2-dianteisoheptadecanoylglycerol | cytosol | 2.7.7.41 | - | -
rxn10227: anteisoheptadecanoyl-CDPdiacylglycerol-serine O-phosphatidyltransferase | L-Serine + CDP-1,2-dianteisoheptadecanoylglycerol → CMP + H+ + Dianteisoheptadecanoylphosphatidylserine | cytosol | 2.7.8.8 | - | -
rxn10260: anteisoheptadecanoyl-CDPdiacylglycerol:sn-glycerol-3-phosphate 3-phosphatidyltransferase | Glycerol-3-phosphate + CDP-1,2-dianteisoheptadecanoylglycerol → CMP + Dianteisoheptadecanoylphosphatidylglycerophosphate | cytosol | 2.7.8.5 | - | -
rxn10266: anteisoheptadecanoyl-Phosphatidylglycerophosphate phosphohydrolase | H2O + Dianteisoheptadecanoylphosphatidylglycerophosphate → Phosphate + H+ + Dianteisoheptadecanoylphosphatidylglycerol | cytosol | 3.1.3.27 | - | -
rxn10222: isotetradecanoyl-phosphatidate cytidylyltransferase | CTP + 1,2-diisotetradecanoyl-sn-glycerol 3-phosphate ⇌ PPi + CDP-1,2-diisotetradecanoylglycerol | cytosol | 2.7.7.41 | - | -
rxn10228: isotetradecanoyl-CDPdiacylglycerol-serine O-phosphatidyltransferase | L-Serine + CDP-1,2-diisotetradecanoylglycerol → CMP + H+ + Diisotetradecanoylphosphatidylserine | cytosol | 2.7.8.8 | - | -
rxn10261: isotetradecanoyl-CDPdiacylglycerol:sn-glycerol-3-phosphate 3-phosphatidyltransferase | Glycerol-3-phosphate + CDP-1,2-diisotetradecanoylglycerol → CMP + Diisotetradecanoylphosphatidylglycerophosphate | cytosol | 2.7.8.5 | - | -
rxn10267: isotetradecanoyl-Phosphatidylglycerophosphate phosphohydrolase | H2O + Diisotetradecanoylphosphatidylglycerophosphate → Phosphate + H+ + Diisotetradecanoylphosphatidylglycerol | cytosol | 3.1.3.27 | - | -
rxn10223: isopentadecanoyl-phosphatidate cytidylyltransferase | CTP + 1,2-diisopentadecanoyl-sn-glycerol 3-phosphate ⇌ PPi + CDP-1,2-diisopentadecanoylglycerol | cytosol | 2.7.7.41 | - | -
rxn10229: isopentadecanoyl-CDPdiacylglycerol-serine O-phosphatidyltransferase | L-Serine + CDP-1,2-diisopentadecanoylglycerol → CMP + H+ + Diisopentadecanoylphosphatidylserine | cytosol | 2.7.8.8 | - | -
rxn10262: isopentadecanoyl-CDPdiacylglycerol:sn-glycerol-3-phosphate 3-phosphatidyltransferase | Glycerol-3-phosphate + CDP-1,2-diisopentadecanoylglycerol → CMP + Diisopentadecanoylphosphatidylglycerophosphate | cytosol | 2.7.8.5 | - | -
rxn10268: isopentadecanoyl-Phosphatidylglycerophosphate phosphohydrolase | H2O + Diisopentadecanoylphosphatidylglycerophosphate → Phosphate + H+ + Diisopentadecanoylphosphatidylglycerol | cytosol | 3.1.3.27 | - | -
rxn10224: anteisopentadecanoyl-phosphatidate cytidylyltransferase | CTP + 1,2-dianteisopentadecanoyl-sn-glycerol 3-phosphate ⇌ PPi + CDP-1,2-dianteisopentadecanoylglycerol | cytosol | 2.7.7.41 | - | -
rxn10230: anteisopentadecanoyl-CDPdiacylglycerol-serine O-phosphatidyltransferase | L-Serine + CDP-1,2-dianteisopentadecanoylglycerol → CMP + H+ + Dianteisopentadecanoylphosphatidylserine | cytosol | 2.7.8.8 | - | -
rxn10263: anteisopentadecanoyl-CDPdiacylglycerol:sn-glycerol-3-phosphate 3-phosphatidyltransferase | Glycerol-3-phosphate + CDP-1,2-dianteisopentadecanoylglycerol → CMP + Dianteisopentadecanoylphosphatidylglycerophosphate | cytosol | 2.7.8.5 | - | -
rxn10269: anteisopentadecanoyl-Phosphatidylglycerophosphate phosphohydrolase | H2O + Dianteisopentadecanoylphosphatidylglycerophosphate → Phosphate + H+ + Dianteisopentadecanoylphosphatidylglycerol | cytosol | 3.1.3.27 | - | -
rxn10225: isohexadecanoyl-phosphatidate cytidylyltransferase | CTP + 1,2-diisohexadecanoyl-sn-glycerol 3-phosphate ⇌ PPi + CDP-1,2-diisohexadecanoylglycerol | cytosol | 2.7.7.41 | - | -
rxn10231: isohexadecanoyl-CDPdiacylglycerol-serine O-phosphatidyltransferase | L-Serine + CDP-1,2-diisohexadecanoylglycerol → CMP + H+ + Diisohexadecanoylphosphatidylserine | cytosol | 2.7.8.8 | - | -
rxn10264: isohexadecanoyl-CDPdiacylglycerol:sn-glycerol-3-phosphate 3-phosphatidyltransferase | Glycerol-3-phosphate + CDP-1,2-diisohexadecanoylglycerol → CMP + Diisohexadecanoylphosphatidylglycerophosphate | cytosol | 2.7.8.5 | - | -
rxn10270: isohexadecanoyl-Phosphatidylglycerophosphate phosphohydrolase | H2O + Diisohexadecanoylphosphatidylglycerophosphate → Phosphate + H+ + Diisohexadecanoylphosphatidylglycerol | cytosol | 3.1.3.27 | - | -
rxn12239: 4-hydroxy-benzyl-alcohol dehydrogenase | NAD + 4-Hydroxy-benzylalcohol ⇌ NADH + H+ + p-Hydroxybenzaldehyde | cytosol | - | - | -
rxn04676: D-xylulose-5-phosphate:thiamin diphosphate | TPP + D-Xylulose5-phosphate ⇌ Glyceraldehyde3-phosphate + 2-(1,2-Dihydroxyethyl)-TPP | cytosol | 2.2.1.1, 2.2.1.3 | - | -
rxn04678: D-Sedoheptulose-7-phosphate:thiamin diphosphate | TPP + Sedoheptulose7-phosphate ⇌ ribose-5-phosphate + 2-(1,2-Dihydroxyethyl)-TPP | cytosol | 2.2.1.1 | - | -
rxn00273: Acetyl-CoA:glycine C-acetyltransferase | CoA + 2-Amino-acetoacetate → Acetyl-CoA + Glycine | cytosol | 2.3.1.29 | - | -
rxn03094: Glycodeoxycholate amidohydrolase | H2O + Glycodeoxycholate ⇌ Glycine + Deoxycholate | cytosol | 3.5.1.24 | - | -
rxn03095: Taurodeoxycholate amidohydrolase | H2O + Taurodeoxycholate ⇌ Taurine + Deoxycholate | cytosol | 3.5.1.24 | - | -
rxn00547: ATP:D-fructose 6-phosphotransferase | ATP + D-Fructose → ADP + D-fructose-6-phosphate | cytosol | 2.7.1.1, 2.7.1.4 | - | -
rxn00585: trans-1,2-dihydrobenzene-1,2-diol:NADP+ oxidoreductase | NADP + trans-1,2-Dihydrobenzene-1,2-diol → NADPH + H+ + Catechol | cytosol | 1.3.1.20 | - | -
rxn00622: Glycerophosphodiester glycerophosphohydrolase | H2O + Glycerophosphodiester → Alcohol + Glycerol-3-phosphate | cytosol | 3.1.4.46 | - | -
rxn12013: thiol-containing-reductant:hydroperoxide oxidoreductase | H2O + Alcohol + R-S-S-R → 2 RSH + ROOH | cytosol | 1.11.1.15 | - | -
rxn07199: thiol-containing-reductant:hydroperoxide oxidoreductase | 2 RSH + ROOH ⇌ H2O + ROH + R-S-S-R | cytosol | 1.11.1.15 | - | -
rxn05269: G3POA_BS | Glycerol-3-phosphate + 0.1 Palmitoyl-CoA + 0.03 strcoa + 0.03 Myristoyl-CoA + 0.07 fa11coa + 0.17 fa12coa + 0.01 fa1coa + 0.2 fa3coa + 0.34 fa4coa + 0.05 fa6coa ⇌ CoA + 0.01 1ag3p_BS | cytosol | 2.3.1.15 | - | -
rxn10410: glycerol-3-phosphate O-acyltransferase | Glycerol-3-phosphate + 0.1 Palmitoyl-CoA + 0.03 strcoa + 0.03 Myristoyl-CoA + 0.07 Iso-C17:0 CoA + 0.17 Anteiso-C17:0 CoA + 0.01 Iso-C14:0 CoA + 0.2 Iso-C15:0 CoA + 0.34 Anteiso-C15:0 CoA + 0.05 Iso-C16:0 CoA ⇌ CoA + 0.01 1ag3p_BS | cytosol | 2.3.1.15 | - | -
rxn08546: glycerol-3-phosphate acyltransferase (C12:0) | Glycerol-3-phosphate + Dodecanoyl-ACP → ACP + 1-dodecanoyl-sn-glycerol 3-phosphate | cytosol | 2.3.1.15 | - | -
rxn05457: tetradecanoyl-ACP:[acyl-carrier-protein] transferase | CoA + Myristoyl-ACP ⇌ Myristoyl-CoA + ACP | cytosol | 2.3.1.1 | - | -
rxn10203: myristoyl-glycerol-3-phosphate O-acyltransferase | Glycerol-3-phosphate + Myristoyl-CoA → CoA + 1-tetradecanoyl-sn-glycerol 3-phosphate | cytosol | 2.3.1.15 | - | -
rxn08084: 1-tetradecanoyl-sn-glycerol 3-phosphate O-acyltransferase (n-C14:0) | Myristoyl-ACP + 1-tetradecanoyl-sn-glycerol 3-phosphate → ACP + 1,2-ditetradecanoyl-sn-glycerol 3-phosphate | cytosol | 2.3.1.51 | - | -
rxn08085: 1-tetradec-7-enoyl-sn-glycerol 3-phosphate O-acyltransferase (n-C14:1) | Tetradecenoyl-ACP + 1-tetradec-7-enoyl-sn-glycerol 3-phosphate ⇌ ACP + 1,2-ditetradec-7-enoyl-sn-glycerol 3-phosphate | cytosol | 2.3.1.51 | - | -
rxn08089: 1-octadec-7-enoyl-sn-glycerol 3-phosphate O-acyltransferase (n-C18:1) | Octadecenoyl-ACP + 1-octadec-11-enoyl-sn-glycerol 3-phosphate ⇌ ACP + 1,2-dioctadec-11-enoyl-sn-glycerol 3-phosphate | cytosol | 2.3.1.51 | - | -
rxn08548: glycerol-3-phosphate acyltransferase (C14:1) | Glycerol-3-phosphate + Tetradecenoyl-ACP ⇌ ACP + 1-tetradec-7-enoyl-sn-glycerol 3-phosphate | cytosol | 2.3.1.15 | - | -
rxn08552: glycerol-3-phosphate acyltransferase (C18:1) | Glycerol-3-phosphate + Octadecenoyl-ACP ⇌ ACP + 1-octadec-11-enoyl-sn-glycerol 3-phosphate | cytosol | 2.3.1.15 | - | -
rxn08802: Lysophospholipase L1 (2-acylglycerophosphotidate, n-C18:1) (periplasm) | H2O + 1-octadec-11-enoyl-sn-glycerol 3-phosphate → H+ + Glycerol-3-phosphate + octadecenoate | cytosol | 3.1.1.5 | - | -
rxn08547: glycerol-3-phosphate acyltransferase (C14:0) | Glycerol-3-phosphate + Myristoyl-ACP → ACP + 1-tetradecanoyl-sn-glycerol 3-phosphate | cytosol | 2.3.1.15 | - | -
rxn08797: Lysophospholipase L1 (2-acylglycerophosphotidate, n-C14:0) (periplasm) | H2O + 1-tetradecanoyl-sn-glycerol 3-phosphate → H+ + Glycerol-3-phosphate + Myristic acid | cytosol | 3.1.1.5 | - | -
rxn08549: glycerol-3-phosphate acyltransferase (C16:0) | Glycerol-3-phosphate + Palmitoyl-ACP → ACP + 1-hexadecanoyl-sn-glycerol 3-phosphate | cytosol | 2.3.1.15 | - | -
rxn08086: 1-hexadecanoyl-sn-glycerol 3-phosphate O-acyltransferase (n-C16:0) | Palmitoyl-ACP + 1-hexadecanoyl-sn-glycerol 3-phosphate → ACP + 1,2-dihexadecanoyl-sn-glycerol 3-phosphate | cytosol | 2.3.1.51 | - | -
rxn08799: Lysophospholipase L1 (2-acylglycerophosphotidate, n-C16:0) (periplasm) | H2O + 1-hexadecanoyl-sn-glycerol 3-phosphate → H+ + Glycerol-3-phosphate + Palmitate | cytosol | 3.1.1.5 | - | -
rxn08550: glycerol-3-phosphate acyltransferase (C16:1) | Glycerol-3-phosphate + Hexadecenoyl-ACP → ACP + 1-hexadec-9-enoyl-sn-glycerol 3-phosphate | cytosol | 2.3.1.15 | - | -
rxn08087: 1-hexadec-7-enoyl-sn-glycerol 3-phosphate O-acyltransferase (n-C16:1) | Hexadecenoyl-ACP + 1-hexadec-9-enoyl-sn-glycerol 3-phosphate → ACP + 1,2-dihexadec-9-enoyl-sn-glycerol 3-phosphate | cytosol | 2.3.1.51 | - | -
rxn08800: Lysophospholipase L1 (2-acylglycerophosphotidate, n-C16:1) (periplasm) | H2O + 1-hexadec-9-enoyl-sn-glycerol 3-phosphate → H+ + Glycerol-3-phosphate + hexadecenoate | cytosol | 3.1.1.5 | - | -
rxn08551: glycerol-3-phosphate acyltransferase (C18:0) | Glycerol-3-phosphate + Octadecanoyl-ACP → ACP + 1-octadecanoyl-sn-glycerol 3-phosphate | cytosol | 2.3.1.15 | - | -
rxn08088: 1-octadecanoyl-sn-glycerol 3-phosphate O-acyltransferase (n-C18:0) | Octadecanoyl-ACP + 1-octadecanoyl-sn-glycerol 3-phosphate → ACP + 1,2-dioctadecanoyl-sn-glycerol 3-phosphate | cytosol | 2.3.1.51 | - | -
rxn08801: Lysophospholipase L1 (2-acylglycerophosphotidate, n-C18:0) (periplasm) | H2O + 1-octadecanoyl-sn-glycerol 3-phosphate → H+ + Glycerol-3-phosphate + ocdca | cytosol | 3.1.1.5 | - | -
rxn10202: palmitoyl-glycerol-3-phosphate O-acyltransferase | Glycerol-3-phosphate + Palmitoyl-CoA → CoA + 1-hexadecanoyl-sn-glycerol 3-phosphate | cytosol | 2.3.1.15 | - | -
rxn10211: palmitoyl-1-acylglycerol-3-phosphate O-acyltransferase | Palmitoyl-CoA + 1-hexadecanoyl-sn-glycerol 3-phosphate → CoA + 1,2-dihexadecanoyl-sn-glycerol 3-phosphate | cytosol | 2.3.1.51 | - | -
rxn10205: isoheptadecanoyl-glycerol-3-phosphate O-acyltransferase | Glycerol-3-phosphate + fa11coa → CoA + 1-isoheptadecanoyl-sn-glycerol 3-phosphate | cytosol | 2.3.1.15 | - | -
rxn10214: isoheptadecanoyl-1-acylglycerol-3-phosphate O-acyltransferase | fa11coa + 1-isoheptadecanoyl-sn-glycerol 3-phosphate → CoA + 1,2-diisoheptadecanoyl-sn-glycerol 3-phosphate | cytosol | 2.3.1.51 | - | -
rxn10206: anteisoheptadecanoyl-glycerol-3-phosphate O-acyltransferase | Glycerol-3-phosphate + fa12coa → CoA + 1-anteisoheptadecanoyl-sn-glycerol 3-phosphate | cytosol | 2.3.1.15 | - | -
rxn10215: anteisoheptadecanoyl-1-acylglycerol-3-phosphate O-acyltransferase | fa12coa + 1-anteisoheptadecanoyl-sn-glycerol 3-phosphate → CoA + 1,2-dianteisoheptadecanoyl-sn-glycerol 3-phosphate | cytosol | 2.3.1.51 | - | -
rxn10207: isotetradecanoyl-glycerol-3-phosphate O-acyltransferase | Glycerol-3-phosphate + fa1coa → CoA + 1-isotetradecanoyl-sn-glycerol 3-phosphate | cytosol | 2.3.1.15 | - | -
rxn10216: isotetradecanoyl-1-acylglycerol-3-phosphate O-acyltransferase | fa1coa + 1-isotetradecanoyl-sn-glycerol 3-phosphate → CoA + 1,2-diisotetradecanoyl-sn-glycerol 3-phosphate | cytosol | 2.3.1.51 | - | -
rxn10208: isopentadecanoyl-glycerol-3-phosphate O-acyltransferase | Glycerol-3-phosphate + fa3coa → CoA + 1-isopentadecanoyl-sn-glycerol 3-phosphate | cytosol | 2.3.1.15 | - | -
rxn10217: isopentadecanoyl-1-acylglycerol-3-phosphate O-acyltransferase | fa3coa + 1-isopentadecanoyl-sn-glycerol 3-phosphate → CoA + 1,2-diisopentadecanoyl-sn-glycerol 3-phosphate | cytosol | 2.3.1.51 | - | -
rxn10209: anteisopentadecanoyl-glycerol-3-phosphate O-acyltransferase | Glycerol-3-phosphate + fa4coa → CoA + 1-anteisopentadecanoyl-sn-glycerol 3-phosphate | cytosol | 2.3.1.15 | - | -
rxn10218: anteisopentadecanoyl-1-acylglycerol-3-phosphate O-acyltransferase | fa4coa + 1-anteisopentadecanoyl-sn-glycerol 3-phosphate → CoA + 1,2-dianteisopentadecanoyl-sn-glycerol 3-phosphate | cytosol | 2.3.1.51 | - | -
rxn10210: isohexadecanoyl-glycerol-3-phosphate O-acyltransferase | Glycerol-3-phosphate + fa6coa → CoA + 1-isohexadecanoyl-sn-glycerol 3-phosphate | cytosol | 2.3.1.15 | - | -
rxn10219: isohexadecanoyl-1-acylglycerol-3-phosphate O-acyltransferase | fa6coa + 1-isohexadecanoyl-sn-glycerol 3-phosphate → CoA + 1,2-diisohexadecanoyl-sn-glycerol 3-phosphate | cytosol | 2.3.1.51 | - | -
rxn08454: fatty-acid-CoA ligase (octadecanoate transport via vectoral Co-A coupling) | ATP + CoA + H+ + ocdca → PPi + AMP + strcoa | cytosol | 6.2.1.3 | - | -
rxn10213: stearoyl-1-acylglycerol-3-phosphate O-acyltransferase | strcoa + 1-octadecanoyl-sn-glycerol 3-phosphate → CoA + 1,2-dioctadecanoyl-sn-glycerol 3-phosphate | cytosol | 2.3.1.51 | - | -
rxn08453: fatty-acid-CoA ligase (hexadecenoate transport via vectoral Co-A coupling) | ATP + CoA + H+ + hexadecenoate → PPi + AMP + Hexadecenoyl-CoA | cytosol | 6.2.1.3 | - | -
rxn10212: myristoyl-1-acylglycerol-3-phosphate O-acyltransferase | Myristoyl-CoA + 1-tetradecanoyl-sn-glycerol 3-phosphate → CoA + 1,2-ditetradecanoyl-sn-glycerol 3-phosphate | cytosol | 2.3.1.51 | - | -
rxn08455: fatty-acid-CoA ligase (octadecenoate transport via vectoral Co-A coupling) | ATP + CoA + H+ + octadecenoate → PPi + AMP + Octadecenoyl-CoA | cytosol | 6.2.1.3 | - | -
rxn08798: Lysophospholipase L1 (2-acylglycerophosphotidate, n-C14:1) (periplasm) | H2O + 1-tetradec-7-enoyl-sn-glycerol 3-phosphate → H+ + Glycerol-3-phosphate + tetradecenoate | cytosol | 3.1.1.5 | - | -
rxn08451: fatty-acid-CoA ligase (tetradecenoate transport via vectoral Co-A coupling) | ATP + CoA + H+ + tetradecenoate → PPi + AMP + Tetradecenoyl-CoA | cytosol | 6.2.1.3 | - | -
rxn08083: 1-tetradecanoyl-sn-glycerol 3-phosphate O-acyltransferase (n-C12:0) | Dodecanoyl-ACP + 1-dodecanoyl-sn-glycerol 3-phosphate → ACP + 1,2-didodecanoyl-sn-glycerol 3-phosphate | cytosol | 2.3.1.51 | - | -
rxn08796: Lysophospholipase L1 (2-acylglycerophosphotidate, n-C12:0) (periplasm) | H2O + 1-dodecanoyl-sn-glycerol 3-phosphate → H+ + Glycerol-3-phosphate + ddca | cytosol | 3.1.1.5 | - | -
rxn08449: fatty-acid-CoA ligase (dodecanoate transport via vectoral Co-A coupling) | ATP + CoA + H+ + ddca → PPi + AMP + Lauroyl-CoA | cytosol | 6.2.1.3 | - | -
rxn00743: Glycerone phosphate phosphohydrolase (alkaline optimum) | H2O + Glycerone-phosphate → Phosphate + H+ + Glycerone | cytosol | 3.1.3.1 | - | -
rxn00889: sn-Glycero-3-phospho-1-inositol glycerophosphohydrolase | H2O + sn-glycero-3-Phospho-1-inositol → Glycerol-3-phosphate + L-Inositol | cytosol | 3.1.4.44, 3.1.4.46 | - | -
rxn00955: S-(5-deoxy-D-ribos-5-yl)-L-homocysteine homocysteine-lyase | H2O + S-Ribosylhomocysteine → D-Ribose + Homocysteine | cytosol | 4.4.1.21 | - | -
rxn00973: citrate hydro-lyase | Citrate ⇌ Isocitrate | cytosol | 4.2.1.3 | - | -
rxn01052: Cellobiose 2-epimerase | CELB ⇌ D-Glucosyl-D-mannose | cytosol | 5.1.3.11 | - | -
rxn01228: Lactose 6-phosphate galactohydrolase | H2O + Lactose-6-phosphate → Phosphate + H+ + LACT | cytosol | 3.2.1.23 | - | -
rxn00816: Lactose galactohydrolase | H2O + LACT → D-Glucose + Galactose | cytosol | 3.2.1.108, 3.2.1.23 | - | -
rxn08129: Amylomaltase (maltohexaose) | Maltose + Maltohexaose ⇌ D-Glucose + Maltoheptaose | cytosol | 2.4.1.25 | - | -
rxn09502: Glucokinase | ATP + D-Glucose → ADP + beta-D-Glucose 6-phosphate | cytosol | 2.7.1.2 | - | -
rxn09978: beta-glucosidase (methyl-alpha-D-glucoside) | H2O + alpha-Methyl-D-glucoside ⇌ D-Glucose + Methanol | cytosol | 3.2.1.21 | - | -
rxn09979: beta-glucosidase | H2O + beta-Methylglucoside ⇌ D-Glucose + Methanol | cytosol | 3.2.1.21 | - | -
rxn08582: aldose-1-epimerase | beta D-Galactose ⇌ Galactose | cytosol | 5.1.3.3 | - | -
rxn01237: butanoate:NAD+ delta2-oxidoreductase | NADH + H+ + 2-Butenoate → NAD + Butyrate | cytosol | 1.3.1.31 | - | -
rxn01241: Dihydrolipoamide:NAD+ oxidoreductase | NAD + Dihydrolipoamide ⇌ NADH + H+ + Lipoamide | cytosol | 1.8.1.4 | - | -
rxn01321: N-Acyl-O-acetylneuraminate O-acetylesterase | H2O + N-Acetyl-O-acetylneuraminate → Acetate + H+ + Neu5Ac | cytosol | 3.1.1.53 | - | -
rxn01562: Pyrimidine-5'-nucleotide phosphoribo(deoxyribo)hydrolase | H2O + Pyrimidine 5'-nucleotide → 3 H+ + ribose-5-phosphate + Pyrimidine | cytosol | 3.2.2.10 | - | -
rxn01650: Pyrimidine-nucleoside:orthophosphate alpha-D-ribosyltransferase | Phosphate + N-D-Ribosylpyrimidine ⇌ Pyrimidine + Ribose 1-phosphate | cytosol | 2.4.2.2 | - | -
rxn01684: Purine nucleoside:orthophosphate ribosyltransferase | Phosphate + H+ + Nebularine ⇌ Purine + Ribose 1-phosphate | cytosol | 2.4.2.1 | - | -
rxn01741: Shikimate:NADP+ 5-oxidoreductase | NADPH + H+ + 5-Dehydroshikimate → NADP + Shikimate | cytosol | 1.1.1.25 | - | -
rxn01982: 2-Acyl-sn-glycero-3-phosphocholine acylhydrolase | H2O + 3-Lysolecithin → Carboxylic acid + H+ + Glycerophosphocholine | cytosol | 3.1.1.5 | - | -
rxn02023: (R)-10-Hydroxystearate 10-hydro-lyase | H2O + Oleate → (R)-10-Hydroxystearate | cytosol | 4.2.1.53 | - | -
rxn02042: ATP:D-hexose 6-phosphotransferase | ATP + D-Hexose → ADP + D-Hexose 6-phosphate | cytosol | 2.7.1.1 | - | -
rxn02046: D-O-Phosphoserine phosphohydrolase | H2O + D-O-Phosphoserine → Phosphate + H+ + D-Serine | cytosol | 3.1.3.3 | - | -
rxn02057: ATP:D-hexose 6-phosphotransferase | ATP + Sorbitol → ADP + Sorbitol 6-phosphate | cytosol | 2.7.1.1 | - | -
rxn02138: dTDPglucose 4-epimerase | dTDPglucose ⇌ dTDP-galactose | cytosol | 5.1.3.2 | - | -
rxn02187: 2-Acetolactate methylmutase | 2-Oxo-3-hydroxyisovalerate → ALCTT | cytosol | 5.4.99.3, 1.1.1.86 | - | -
rxn02195: 3'-Ribonucleotide phosphohydrolase | H2O + 3'-Ribonucleotide → Phosphate + H+ + Ribonucleoside | cytosol | 3.1.3.6 | - | -
rxn02293: 2,5-Dihydroxypyridine:oxygen 5,6-oxidoreductase | H2O + O2 + 2,5-Dihydroxypyridine → Formate + 2 H+ + Maleamate | cytosol | 1.13.11.9 | - | -
rxn06947: Formyl-L-methionyl peptide amidohydrolase | H2O + Formyl-L-methionyl peptide ⇌ Formate + H+ + Methionyl peptide | cytosol | 3.5.1.88 | - | -
rxn02410: 1-Palmitoylglycerol-3-phosphate:NADP+ oxidoreductase | NADPH + H+ + Palmitoylglycerone phosphate → NADP + 1-Palmitoylglycerol 3-phosphate | cytosol | 1.1.1.101 | - | -
rxn02454: Nucleoside-2',3'-cyclic-phosphate 3'-nucleotidohydrolase | H2O + 2',3'-Cyclic nucleotide → Nucleoside 3'-phosphate | cytosol | 3.1.4.16 | - | -
rxn02581: Galactosylglycerol galactohydrolase | H2O + Galactosylglycerol → Glycerol + Galactose | cytosol | 3.2.1.23 | - | -